# Autophagy - animal - Eupeodes corollae
KEGG pathway ecoe04140
Organism: Eupeodes corollae (Eukaryotes > Animals > Insects > Diptera)
Projected from a reference pathway through KEGG orthologs, so not all of it need apply to this organism.
Class: Cellular Processes > Transport and catabolism

Interactions and regulation (reference wiring, genes placed by orthology)
The complex of 129939889 [IGF1R] + 129944045 [INS] group (129944045 [INS], 129944100 [INS], 129944174 [INS], 129944717 [INS], 129944718 [INS], 129946663 [INS], 129948147 [INS], 129948215 [INS], 129948286 [INS], 129948376 [INS], 129948475 [INS], 129951004 [INS], 129952867 [INS]) indirectly activates Ras85D/Ras64B.
Ras85D/Ras64B indirectly activates Pdk1.
Pdk1 activates Akt by phosphorylation.
Akt inhibits the complex of gig + Tsc1 by phosphorylation.
The complex of gig + Tsc1 inhibits Rheb.
Rheb activates the complex of 129944055 [RAPTOR] + Tor + Lst8.
The complex of 129944055 [RAPTOR] + Tor + Lst8 activates Tap42 and S6k.
The complex of 129944055 [RAPTOR] + Tor + Lst8 inhibits Atg1 and 129939593 [ATG13] by phosphorylation.
Tap42 activates mts.
mts inhibits Atg1 by dephosphorylation.
Atg1 activates 129943094 [ATG2], Atg17, 129939593 [ATG13] and Atg6 by phosphorylation.
Atg1 activates Atg14.
Atg1 binds Atg101.
129939593 [ATG13] activates Atg9, Atg14 and 129944464 [VMP1].
129939593 [ATG13] binds Atg17 and Atg101.
Atg17 activates Atg16.
129944464 [VMP1] activates Atg6.
Atg6 activates Pi3K59F.
Pi3K59F activates 1-Phosphatidyl-D-myo-inositol by phosphorylation.
Atg14 binds Atg6.
129943094 [ATG2] binds Atg18a/129940956 [WDR45].
Atg18a/129940956 [WDR45] activates Atg16.
Pi3K92E activates Phosphatidylinositol-3,4,5-trisphosphate by phosphorylation.
Phosphatidylinositol-3,4,5-trisphosphate activates Pdk1.
Dsor1 activates rl by phosphorylation.
rl activates the complex of gig + Tsc1 by phosphorylation.
Rab8/Rab39 binds GDP.
Rab8/Rab39 binds GTP.
sima indirectly activates BNIP3.
BNIP3 inhibits Rheb.
The complex of RagA-B + RagC-D activates the complex of 129944055 [RAPTOR] + Tor + Lst8.
Lst8 binds Tor.
Lkb1 activates AMPKalpha by phosphorylation.
AMPKalpha activates the complex of gig + Tsc1 by phosphorylation.
AMPKalpha inhibits 129944055 [RAPTOR] by phosphorylation.
129944055 [RAPTOR] binds Tor.
129942367 [CAMKK2] activates AMPKalpha by phosphorylation.
Tak1 activates AMPKalpha by phosphorylation.
Pka-C1 inhibits AMPKalpha, Atg1, 129939593 [ATG13] and Atg8a by phosphorylation.
Itpr inhibits Atg6.
Traf6 activates Atg1 by ubiquitination.
TP53INP activates 129944464 [VMP1] and Atg8a.
Syx17 activates Atg14.
EndoB activates Uvrag and Atg9.
Uvrag indirectly inhibits Atg14.
Uvrag activates Rubicon and Atg6.
Rubicon indirectly inhibits Pi3K59F.
Ire1 indirectly activates bsk.
PEK activates eIF2alpha by phosphorylation.
Gcn2 activates eIF2alpha by phosphorylation.
Vps15 activates Pi3K59F.
129947504 [MTMR3_4] inhibits 1-Phosphatidyl-1D-myo-inositol 3-phosphate by dephosphorylation.
1-Phosphatidyl-1D-myo-inositol 3-phosphate activates Atg18a/129940956 [WDR45] and 129946105 [ZFYVE1].
EDTP inhibits 1-Phosphatidyl-1D-myo-inositol 3-phosphate by dephosphorylation.
Atg7 activates Atg12 and Atg8a.
Atg12 binds Atg5.
Atg10 activates Atg12.
Atg16 binds the complex of Atg5 + Atg12.
The complex of Atg12 + Atg5 + Atg16 activates Atg3.
The complex of Atg12 + Atg5 + Atg16 indirectly activates Atg8a.
Atg3 activates Atg8a.
Atg4a/Atg4b activates Atg8a.
Phosphatidylethanolamine binds Atg8a.
Atg8a binds bchs.
bchs binds RpL40/129946392 [UBB_C].
Syx17 binds Snap29.
Ykt6 binds Snap29.
Snap29 binds Syx7.
Atg8a binds Epg5, Plekhm1, Vps11 group (Vps11, Vps16A, dor, car, Vps39, lt), Bruce and Grasp65.
Epg5 binds Rab7.
Grasp65 binds Lamp1.
Vps11 group binds Rab7.
Plekhm1 binds Rab7.

Genes
129944045: bombyxin A-1 homolog [K04526]
129944100: LIRP-like [K04526]
129944174: insulin-like [K04526]
129944717: probable insulin-like peptide 3 [K04526]
129944718: probable insulin-like peptide 3 [K04526]
129946663: probable insulin-like peptide 3 [K04526]
129948147: probable insulin-like peptide 5 [K04526]
129948215: probable insulin-like peptide 5 [K04526]
129948286: probable insulin-like peptide 3 [K04526]
129948376: probable insulin-like peptide 1 [K04526]
129948475: probable insulin-like peptide 1 [K04526]
129951004: uncharacterized protein LOC129951004 [K04526]
129952867: bombyxin A-3 homolog [K04526]
129939889: insulin-like receptor isoform X1 [K05087; EC 2.7.10.1]
Pi3K92E (129940010): phosphatidylinositol 4,5-bisphosphate 3-kinase catalytic subunit beta isoform [K00922; EC 2.7.1.153]
Pdk1 (129946054): 3-phosphoinositide-dependent protein kinase 1 isoform X1 [K06276; EC 2.7.11.1]
Akt (129938459): RAC serine/threonine-protein kinase [K04456; EC 2.7.11.1]
Ras85D (129938974): ras-like protein 1 [K07827]
Ras64B (129945790): ras-like protein 2 [K07830]
Dsor1 (129947540): dual specificity mitogen-activated protein kinase kinase dSOR1 isoform X1 [K04368; EC 2.7.12.2]
rl (129948977): mitogen-activated protein kinase ERK-A [K04371; EC 2.7.11.24]
sima (129938879): protein similar [K08268]
gig (129941209): tuberin [K07207]
Tsc1 (129938886): hamartin [K07206]
BNIP3 (129941511): BCL2/adenovirus E1B 19 kDa protein-interacting protein 3 isoform X1 [K15464]
Rheb (129953946): GTP-binding protein Rheb homolog [K07208]
129944055: uncharacterized protein LOC129944055 isoform X1 [K07204]
Tor (129949332): serine/threonine-protein kinase Tor [K07203; EC 2.7.11.1]
Lst8 (129945637): protein LST8 homolog [K08266]
S6k (129944096): ribosomal protein S6 kinase beta-1 [K04688; EC 2.7.11.1]
Tap42 (129939662): immunoglobulin-binding protein 1 [K17606]
mts (129948846): serine/threonine-protein phosphatase PP2A [K04382; EC 3.1.3.16]
Atg1 (129941487): serine/threonine-protein kinase unc-51 [K08269; EC 2.7.11.1]
129939593: autophagy-related protein 13 homolog [K08331]
Atg101 (129944043): autophagy-related protein 101 [K19730]
Atg17 (129940767): RB1-inducible coiled-coil protein 1 isoform X1 [K17589]
129943094: autophagy-related protein 2 homolog B isoform X1 [K17906]
Atg18a (129945799): WD repeat domain phosphoinositide-interacting protein 2 isoform X1 [K17908]
129940956: WD repeat domain phosphoinositide-interacting protein 3 [K22991]
Atg9 (129946486): autophagy-related protein 9A [K17907]
Rab8 (129945328): ras-related protein Rab-8A [K07901]
Rab39 (129947077): ras-related protein Rab-39B [K07925]
IKKepsilon (129951378): serine/threonine-protein kinase TBK1 [K05410; EC 2.7.11.10]
Rab1 (129954260): ras-related protein Rab-1A [K07874]
RagA-B (129940041): ras-related GTP-binding protein A [K16185]
RagC-D (129951681): ras-related GTP-binding protein C [K16186]
Lkb1 (129940239): serine/threonine-protein kinase STK11 [K07298; EC 2.7.11.1]
AMPKalpha (129953784): 5'-AMP-activated protein kinase catalytic subunit alpha-2 [K07198; EC 2.7.11.31]
Pka-C1 (129940284): cAMP-dependent protein kinase catalytic subunit 1 [K04345; EC 2.7.11.11]
bsk (129951673): stress-activated protein kinase JNK [K04440; EC 2.7.11.24]
Atg6 (129941128): beclin-1-like protein [K08334]
Vps15 (129939871): phosphoinositide 3-kinase regulatory subunit 4 [K08333; EC 2.7.11.1]
Pi3K59F (129951324): phosphatidylinositol 3-kinase catalytic subunit type 3 [K00914; EC 2.7.1.137]
Atg14 (129941805): beclin 1-associated autophagy-related key regulator [K17889]
Traf6 (129948038): TNF receptor-associated factor 6 [K03175; EC 2.3.2.27]
TP53INP (129947146): tumor protein p53-inducible nuclear protein 1 [K21247]
129944464: vacuole membrane protein 1-like isoform X1 [K21248]
Syx17 (129946848): syntaxin-17 [K08491]
Uvrag (129951842): UV radiation resistance-associated gene protein [K21249]
EndoB (129949741): endophilin-B1 isoform X1 [K11248]
Rubicon (129945976): run domain Beclin-1-interacting and cysteine-rich domain-containing protein [K19330]
129942367: 3-phosphoinositide-dependent protein kinase B isoform X1 [K07359; EC 2.7.11.17]
Tak1 (129944655): mitogen-activated protein kinase kinase kinase 7 [K04427; EC 2.7.11.25]
Ire1 (129939470): serine/threonine-protein kinase/endoribonuclease ire-1 [K08852; EC 2.7.11.1, 3.1.26.-]
Itpr (129942465): inositol 1,4,5-trisphosphate receptor isoform X1 [K04958]
PEK (129943210): eukaryotic translation initiation factor 2-alpha kinase [K08860; EC 2.7.11.1]
Gcn2 (129938677): eIF-2-alpha kinase GCN2 [K16196; EC 2.7.11.1]
eIF2alpha (129948117): eukaryotic translation initiation factor 2 subunit 1 [K03237]
129947504: myotubularin-related protein 4 isoform X1 [K18082; EC 3.1.3.48, 3.1.3.64, 3.1.3.95]
EDTP (129948927): myotubularin-related protein 14 [K18086; EC 3.1.3.64, 3.1.3.95]
129946105: zinc finger FYVE domain-containing protein 1-like isoform X1 [K17603]
Atg12 (129946871): autophagy protein 12-like [K08336]
Atg5 (129946976): autophagy protein 5 [K08339]
Atg16 (129953725): autophagy-related protein 16 [K17890]
Atg7 (129950327): ubiquitin-like modifier-activating enzyme ATG7 [K08337]
Atg10 (129951191): ubiquitin-like-conjugating enzyme ATG10 [K17888]
Atg3 (129942516): ubiquitin-like-conjugating enzyme ATG3 [K08343]
Atg8a (129943148): gamma-aminobutyric acid receptor-associated protein [K08341]
Atg4a (129951628): cysteine protease ATG4B [K08342; EC 3.4.22.-]
Atg4b (129954128): cysteine protease ATG4D [K08342; EC 3.4.22.-]
bchs (129943404): WD repeat and FYVE domain-containing protein 3 [K22262]
RpL40 (129949620): ubiquitin-60S ribosomal protein L40 [K02927]
129946392: polyubiquitin-C [K08770]
Snap29 (129939860): synaptosomal-associated protein 29 [K08509]
Ykt6 (129947401): synaptobrevin homolog YKT6 [K08516]
Syx7 (129947152): syntaxin-7 [K08488]
Epg5 (129943502): ectopic P granules protein 5 homolog isoform X1 [K23883]
Plekhm1 (129949682): uncharacterized protein LOC129949682 [K23282]
Vps11 (129938357): vacuolar protein sorting-associated protein 11 homolog [K20179]
Vps16A (129941412): vacuolar protein sorting-associated protein 16 homolog [K20180]
dor (129945461): vacuolar protein sorting-associated protein 18 homolog isoform X1 [K20181]
car (129947478): vacuolar protein sorting-associated protein 33A [K20182]
Vps39 (129940544): vam6/Vps39-like protein [K20183]
lt (129939431): vacuolar protein sorting-associated protein 41 homolog [K20184]
Bruce (129942191): baculoviral IAP repeat-containing protein 6 isoform X1 [K10586; EC 2.3.2.23]
Grasp65 (129951342): Golgi reassembly-stacking protein 2 [K26797]
Rab7 (129939985): ras-related protein rab7 [K07897; EC 3.6.5.2]
Lamp1 (129938700): lysosome-associated membrane glycoprotein 1 [K06528]
129940506: lysosomal aspartic protease-like [K01379; EC 3.4.23.5]
129950908: lysosomal aspartic protease [K01379; EC 3.4.23.5]
129952329: lysosomal aspartic protease-like [K01379; EC 3.4.23.5]
129941836: cathepsin L-like [K01365; EC 3.4.22.15]
129941837: cathepsin L [K01365; EC 3.4.22.15]
CtsB (129945513): cathepsin B [K01363; EC 3.4.22.1]
